# Lysine degradation - Polyergus mexicanus
KEGG pathway pmec00310
Organism: Polyergus mexicanus (Eukaryotes > Animals > Insects > Hymenoptera)
The steps and any description are KEGG's general ones. This genome's genes are matched to them by orthology.
Class: Metabolism > Amino acid metabolism

Lysine degradation, lysine => saccharopine => acetoacetyl-CoA (module M00032, partly present)
(1) L-Lysine => N6-(L-1,3-Dicarboxypropyl)-L-lysine. N6-(L-1,3-Dicarboxypropyl)-L-lysine + NADP+ + H2O <=> L-Lysine + 2-Oxoglutarate + NADPH + H+ (R00716, EC 1.5.1.8). Catalysed by alpha-aminoadipic semialdehyde synthase: Lkrsdh (138936380).
(2) N6-(L-1,3-Dicarboxypropyl)-L-lysine <=> L-2-Aminoadipate 6-semialdehyde. N6-(L-1,3-Dicarboxypropyl)-L-lysine + NAD+ + H2O <=> L-Glutamate + L-2-Aminoadipate 6-semialdehyde + NADH + H+ (R02313, EC 1.5.1.9). Catalysed by alpha-aminoadipic semialdehyde synthase: Lkrsdh.
(3) L-2-Aminoadipate 6-semialdehyde => L-2-Aminoadipate. L-2-Aminoadipate 6-semialdehyde + NAD+ + H2O <=> L-2-Aminoadipate + NADH + H+ (R03102, EC 1.2.1.31). Catalysed by aldehyde dehydrogenase family 7 member A1: Aldh7a1 (138943304). Alternatively: L-2-Aminoadipate 6-semialdehyde + NADP+ + H2O <=> L-2-Aminoadipate + NADPH + H+ (R03103, EC 1.2.1.31). Catalysed by aldehyde dehydrogenase family 7 member A1: Aldh7a1.
(4) L-2-Aminoadipate <=> 2-Oxoadipate. L-2-Aminoadipate + 2-Oxoglutarate <=> 2-Oxoadipate + L-Glutamate (R01939, EC 2.6.1.39). Catalysed by kynurenine/2-aminoadipate aminotransferase: 138933203, 138940190.
(5) 2-Oxoadipate + Enzyme N6-(lipoyl)lysine => [Dihydrolipoyllysine-residue succinyltransferase] S-glutaryldihydrolipoyllysine. 2-Oxoadipate + Enzyme N6-(lipoyl)lysine <=> [Dihydrolipoyllysine-residue succinyltransferase] S-glutaryldihydrolipoyllysine + CO2 (R01940, EC 1.2.4.-). Catalysed by 2-oxoadipate dehydrogenase E1 component: 138940761. Alternatively: 2-Oxoadipate + Thiamin diphosphate <=> 4-Carboxy-1-hydroxybutyryl-ThPP + CO2 (R13166, EC 1.2.4.-). Catalysed by 2-oxoadipate dehydrogenase E1 component: 138940761. Then: 4-Carboxy-1-hydroxybutyryl-ThPP + Enzyme N6-(lipoyl)lysine <=> [Dihydrolipoyllysine-residue succinyltransferase] S-glutaryldihydrolipoyllysine + Thiamin diphosphate (R13167, EC 1.2.4.-). Catalysed by 2-oxoadipate dehydrogenase E1 component: 138940761.
(6) [Dihydrolipoyllysine-residue succinyltransferase] S-glutaryldihydrolipoyllysine => Glutaryl-CoA. Glutaryl-CoA + Enzyme N6-(dihydrolipoyl)lysine <=> CoA + [Dihydrolipoyllysine-residue succinyltransferase] S-glutaryldihydrolipoyllysine (R02571, EC 2.3.1.61). Catalysed by 2-oxoglutarate dehydrogenase E2 component (dihydrolipoamide succinyltransferase): 138931761.
* Alternative to steps 5-6: 2-Oxoadipate => Glutaryl-CoA. 2-Oxoadipate + CoA + NAD+ <=> Glutaryl-CoA + CO2 + NADH + H+ (R01933, EC 1.2.1.-). Catalysed by dihydrolipoyl dehydrogenase: 138934188; 2-oxoglutarate dehydrogenase E2 component (dihydrolipoamide succinyltransferase): 138931761; 2-oxoadipate dehydrogenase E1 component: 138940761.
(7) New starting compound: Enzyme N6-(dihydrolipoyl)lysine => Enzyme N6-(lipoyl)lysine. Enzyme N6-(dihydrolipoyl)lysine + NAD+ <=> Enzyme N6-(lipoyl)lysine + NADH + H+ (R07618, EC 1.8.1.4). Catalysed by dihydrolipoyl dehydrogenase: 138934188.
(8) From the product of step 6: Glutaryl-CoA => Crotonoyl-CoA. Glutaryl-CoA + Electron-transferring flavoprotein <=> Crotonoyl-CoA + Reduced electron-transferring flavoprotein + CO2 (R02488, EC 1.3.8.6). Catalysed by glutaryl-CoA dehydrogenase: 138931812.
(9) Crotonoyl-CoA => (S)-3-Hydroxybutanoyl-CoA. (S)-3-Hydroxybutanoyl-CoA <=> Crotonoyl-CoA + H2O (R03026, EC 4.2.1.17). Catalysed by enoyl-CoA hydratase: Echs1 (138936083); enoyl-CoA hydratase / long-chain 3-hydroxyacyl-CoA dehydrogenase: Mtpalpha (138931874).
(10) (S)-3-Hydroxybutanoyl-CoA <=> Acetoacetyl-CoA. Reaction R01975. No gene is listed for this step.

Further reactions
* Acetoacetyl-CoA => Acetyl-CoA. 2 Acetyl-CoA <=> CoA + Acetoacetyl-CoA (R00238, EC 2.3.1.9). Catalysed by acetyl-CoA C-acetyltransferase: Acat2 (138936800), 138941103, Acat1 (138943348).
* Protein lysine => Procollagen 5-hydroxy-L-lysine. Protein lysine + 2-Oxoglutarate + Oxygen <=> Procollagen 5-hydroxy-L-lysine + Succinate + CO2 (R03376, EC 1.14.11.4). Catalysed by procollagen-lysine,2-oxoglutarate 5-dioxygenase, invertebrate: Plod (138934275).
* Procollagen 5-hydroxy-L-lysine => 5-(D-Galactosyloxy)-L-lysine-procollagen. UDP-alpha-D-galactose + Procollagen 5-hydroxy-L-lysine <=> UDP + 5-(D-Galactosyloxy)-L-lysine-procollagen (R03380, EC 2.4.1.50). Catalysed by collagen beta-1,O-galactosyltransferase: 138939988.
* L-Hydroxylysine => 5-Phosphooxy-L-lysine. GTP + L-Hydroxylysine <=> GDP + 5-Phosphooxy-L-lysine (R03378, EC 2.7.1.81). Catalysed by hydroxylysine kinase: 138940276.
* Protein lysine => Protein N6-methyl-L-lysine. Protein lysine + S-Adenosyl-L-methionine <=> Protein N6-methyl-L-lysine + S-Adenosyl-L-homocysteine (R03875, EC 2.1.1.354, 2.1.1.355, 2.1.1.356, 2.1.1.357, 2.1.1.359, 2.1.1.360, 2.1.1.361, 2.1.1.367, 2.1.1.60). Catalysed by [histone H3]-lysine9 N-methyltransferase (ecotropic virus integration site 1 protein): 138934856; [histone H3]-lysine4 N-trimethyltransferase ASH1L: Ash1 (138939451); [histone H3]-lysine4 N-trimethyltransferase MLL3: 138943492, 138944167; [histone H3]-lysine4 N-trimethyltransferase MLL5: Upset (138936306); [histone H3]-lysine9 N-trimethyltransferase SUV39H: Su(var)3-9 (138940663); [histone H3]-lysine9 N-trimethyltransferase EHMT: G9a (138940425); [histone H3]-lysine4 N-trimethyltransferase SETD1: Set1 (138935320); [histone H3]-lysine36 N-trimethyltransferase: Set2 (138937635); [histone H3]-lysine36 N-dimethyltransferase NSD2: Nsd (138937086); [histone H3]-lysine4/36 N-trimethyltransferase SMYD: Smyd3 (138944687); [histone H3]-lysine79 N-trimethyltransferase: Gpp (138932682); [histone H4]-lysine20 N-methyltransferase SETD8: Set8 (138934000); [histone H3]-lysine27 N-trimethyltransferase EZH2: E(z) (138937749); [histone H3]-lysine36 N-dimethyltransferase SETMAR: 138936394; calmodulin-lysine N-methyltransferase: 138942431.
* Protein N6-methyl-L-lysine => Protein N6,N6-dimethyl-L-lysine. S-Adenosyl-L-methionine + Protein N6-methyl-L-lysine <=> S-Adenosyl-L-homocysteine + Protein N6,N6-dimethyl-L-lysine (R04866, EC 2.1.1.354, 2.1.1.355, 2.1.1.356, 2.1.1.357, 2.1.1.359, 2.1.1.360, 2.1.1.362, 2.1.1.60). Catalysed by [histone H3]-lysine4 N-trimethyltransferase ASH1L: Ash1; [histone H3]-lysine4 N-trimethyltransferase MLL3: 138943492, 138944167; [histone H3]-lysine4 N-trimethyltransferase MLL5: Upset; [histone H3]-lysine9 N-trimethyltransferase SUV39H: Su(var)3-9; [histone H3]-lysine9 N-trimethyltransferase EHMT: G9a; [histone H3]-lysine4 N-trimethyltransferase SETD1: Set1; [histone H3]-lysine36 N-trimethyltransferase: Set2; [histone H3]-lysine36 N-dimethyltransferase NSD2: Nsd; [histone H3]-lysine4/36 N-trimethyltransferase SMYD: Smyd3; [histone H3]-lysine79 N-trimethyltransferase: Gpp; [histone H4]-N-methyl-L-lysine20 N-methyltransferase: Hmt4-20 (138932690); [histone H3]-lysine27 N-trimethyltransferase EZH2: E(z); [histone H3]-lysine36 N-dimethyltransferase SETMAR: 138936394; calmodulin-lysine N-methyltransferase: 138942431.
* Protein N6,N6-dimethyl-L-lysine => Protein N6,N6,N6-trimethyl-L-lysine. S-Adenosyl-L-methionine + Protein N6,N6-dimethyl-L-lysine <=> S-Adenosyl-L-homocysteine + Protein N6,N6,N6-trimethyl-L-lysine (R04867, EC 2.1.1.354, 2.1.1.355, 2.1.1.356, 2.1.1.359, 2.1.1.360, 2.1.1.366, 2.1.1.60). Catalysed by [histone H3]-lysine4 N-trimethyltransferase ASH1L: Ash1; [histone H3]-lysine4 N-trimethyltransferase MLL3: 138943492, 138944167; [histone H3]-lysine4 N-trimethyltransferase MLL5: Upset; [histone H3]-lysine9 N-trimethyltransferase SUV39H: Su(var)3-9; [histone H3]-lysine9 N-trimethyltransferase EHMT: G9a; [histone H3]-N6,N6-dimethyl-lysine9 N-methyltransferase: Egg (138942316); [histone H3]-lysine4 N-trimethyltransferase SETD1: Set1; [histone H3]-lysine36 N-trimethyltransferase: Set2; [histone H3]-lysine36 N-dimethyltransferase NSD2: Nsd; [histone H3]-lysine4/36 N-trimethyltransferase SMYD: Smyd3; [histone H3]-lysine79 N-trimethyltransferase: Gpp; [histone H3]-lysine27 N-trimethyltransferase EZH2: E(z); calmodulin-lysine N-methyltransferase: 138942431.
* 4-Trimethylammoniobutanal => 4-Trimethylammoniobutanoate. 4-Trimethylammoniobutanal + NAD+ + H2O <=> 4-Trimethylammoniobutanoate + NADH + H+ (R03283, EC 1.2.1.3). Catalysed by aldehyde dehydrogenase (NAD+): 138933030, Aldh (138940647); aldehyde dehydrogenase family 7 member A1: Aldh7a1.
